Organism: Flavobacterium cyanobacteriorum. Proteins placed by automatic annotation (unreviewed entries).

Sub-pathway: menaquinol from 1,4-dihydroxy-2-naphthoate
Step 1 of 2: 1,4-dihydroxy-2-naphthoate polyprenyltransferase (EC 2.5.1.74). Genes: menA (CHU92_07240, A0A255ZBH2)
  an all-trans-polyprenyl diphosphate + 1,4-dihydroxy-2-naphthoate + H(+) = a 2-demethylmenaquinol + CO2 + diphosphate [RHEA:26478]
Step 2 of 2: demethylmenaquinone methyltransferase (EC 2.1.1.163). Genes: menG (CHU92_05410, A0A255Z9V6)
  a 2-demethylmenaquinol + S-adenosyl-L-methionine = a menaquinol + S-adenosyl-L-homocysteine + H(+) [RHEA:42640]

Not placed at a step:
Member: 2-succinyl-5-enolpyruvyl-6-hydroxy-3-cyclohexene-1-carboxylic-acid synthase (EC 2.2.1.9). Genes: menD (CHU92_08625, A0A255Z8L4)
  isochorismate + 2-oxoglutarate + H(+) = 5-enolpyruvoyl-6-hydroxy-2-succinyl-cyclohex-3-ene-1-carboxylate + CO2 [RHEA:25593]
Member: 1,4-dihydroxy-2-naphthoyl-CoA synthase (EC 4.1.3.36). Genes: menB (CHU92_07225, A0A255Z948)
  2-succinylbenzoyl-CoA + H(+) = 1,4-dihydroxy-2-naphthoyl-CoA + H2O [RHEA:26562]

Pathway: menaquinone biosynthesis (quinol/quinone metabolism) in Flavobacterium cyanobacteriorum.
